5-phospho-alpha-D-ribose 1-diphosphate biosynthesis in Sphingorhabdus contaminans

Class: Metabolic intermediate biosynthesis. Proteins placed by automatic annotation (unreviewed entries).

Sub-pathway: 5-phospho-alpha-D-ribose 1-diphosphate from D-ribose 5-phosphate (route I)
Step 1 of 1: ribose-phosphate diphosphokinase (EC 2.7.6.1). Genes: prs (FOM92_12245, A0A553WB64)
  D-ribose 5-phosphate + ATP = 5-phospho-alpha-D-ribose 1-diphosphate + AMP + H(+) [RHEA:15609]
